Pathway: Pantothenate and CoA biosynthesis - Leishmania enriettii
KEGG pathway lenr00770
Organism: Leishmania enriettii (Eukaryotes > Protists > Euglenozoa > Kinetoplasts)
Genes are placed on KEGG's reference pathway by orthology. The organism may not use every step.
Class: Metabolism > Metabolism of cofactors and vitamins

Coenzyme A biosynthesis, pantothenate => CoA (module M00120, partly present):
Step 1: Pantothenate => D-4'-Phosphopantothenate. ATP + Pantothenate <=> ADP + D-4'-Phosphopantothenate (R03018, EC 2.7.1.33). Catalysed by type II pantothenate kinase: CUR178_04363 (94171581).
Step 2: D-4'-Phosphopantothenate => (R)-4'-Phosphopantothenoyl-L-cysteine. ATP + D-4'-Phosphopantothenate + L-Cysteine <=> AMP + Diphosphate + (R)-4'-Phosphopantothenoyl-L-cysteine (R04230, EC 6.3.2.51). Catalysed by phosphopantothenate---cysteine ligase (ATP): CUR178_05302 (94172505).
Step 3: (R)-4'-Phosphopantothenoyl-L-cysteine => Pantetheine 4'-phosphate. (R)-4'-Phosphopantothenoyl-L-cysteine <=> Pantetheine 4'-phosphate + CO2 (R03269, EC 4.1.1.36). Catalysed by phosphopantothenoylcysteine decarboxylase: CUR178_03059 (94170307).
Step 4: Pantetheine 4'-phosphate <=> Dephospho-CoA. Reaction R03035. No gene is listed for this step.
Step 5: Dephospho-CoA => CoA. ATP + Dephospho-CoA <=> ADP + CoA (R00130, EC 2.7.1.24). Catalysed by dephospho-CoA kinase: CUR178_03449 (94170692).

Further reactions:
* L-Valine <=> 3-Methyl-2-oxobutanoic acid. L-Valine + 2-Oxoglutarate <=> 3-Methyl-2-oxobutanoic acid + L-Glutamate (R01214, EC 2.6.1.42). Catalysed by branched-chain amino acid aminotransferase: CUR178_03684 (94170924).
* 3-Aminopropanal => beta-Alanine. 3-Aminopropanal + NAD+ + H2O <=> beta-Alanine + NADH + H+ (R00904, EC 1.2.1.3). Catalysed by aldehyde dehydrogenase (NAD+): CUR178_05217 (94172421).
* CoA + Apo-[acyl-carrier protein] => Acyl-carrier protein + Adenosine 3',5'-bisphosphate. CoA + Apo-[acyl-carrier protein] <=> Adenosine 3',5'-bisphosphate + Acyl-carrier protein (R01625, EC 2.7.8.-). Catalysed by 4'-phosphopantetheinyl transferase: CUR178_05854 (94173043).
* Pantetheine => Pantetheine 4'-phosphate. ATP + Pantetheine <=> ADP + Pantetheine 4'-phosphate (R02971, EC 2.7.1.33). Catalysed by type II pantothenate kinase: CUR178_04363.
* N-((R)-Pantothenoyl)-L-cysteine => (R)-4'-Phosphopantothenoyl-L-cysteine. ATP + N-((R)-Pantothenoyl)-L-cysteine <=> ADP + (R)-4'-Phosphopantothenoyl-L-cysteine (R04391, EC 2.7.1.33). Catalysed by type II pantothenate kinase: CUR178_04363.
